Cell cycle organisation > mitosis and meiosis > meiotic recombination > meiotic crossover > class II interference-insensitive crossover pathway > MUS81-independent pathway
Triticum turgidum, MapMan bin assignment (PLAZA 5.0)

Identifier: 13.3.5.5.2.2
Parent bin: Cell cycle organisation > mitosis and meiosis > meiotic recombination > meiotic crossover > class II interference-insensitive crossover pathway
Child terms with annotated genes: Cell cycle organisation > mitosis and meiosis > meiotic recombination > meiotic crossover > class II interference-insensitive crossover pathway > MUS81-independent pathway > endonuclease (FAN1) (2); Cell cycle organisation > mitosis and meiosis > meiotic recombination > meiotic crossover > class II interference-insensitive crossover pathway > MUS81-independent pathway > meiotic crossover formation factor (FANCD2) (2); Cell cycle organisation > mitosis and meiosis > meiotic recombination > meiotic crossover > class II interference-insensitive crossover pathway > MUS81-independent pathway > crosslink repair helicase (HRQ1) (2)

Cell cycle organisation > mitosis and meiosis > meiotic recombination > meiotic crossover > class II interference-insensitive crossover pathway > MUS81-independent pathway > endonuclease (FAN1) (2):
TRITD7Bv1G012800 TRITD7Av1G039400

Cell cycle organisation > mitosis and meiosis > meiotic recombination > meiotic crossover > class II interference-insensitive crossover pathway > MUS81-independent pathway > meiotic crossover formation factor (FANCD2) (2):
TRITD2Av1G135760 TRITD2Bv1G120300

Cell cycle organisation > mitosis and meiosis > meiotic recombination > meiotic crossover > class II interference-insensitive crossover pathway > MUS81-independent pathway > crosslink repair helicase (HRQ1) (2):
TRITD2Av1G058050, TRITD2Bv1G068560
